Fatty acid biosynthesis in Oryza sativa Indica Group

Class: Lipid metabolism. Proteins placed by automatic annotation (unreviewed entries).

Member: 3-oxoacyl-[acyl-carrier-protein] reductase (EC 1.1.1.100). Genes: OsI_07326 (B8AIB8), OsI_15572 (B8AT02), OsI_37933 (B8BP22)
  a (3R)-hydroxyacyl-[ACP] + NADP(+) = a 3-oxoacyl-[ACP] + NADPH + H(+) [RHEA:17397]
Member: very-long-chain 3-oxoacyl-CoA synthase (EC 2.3.1.199). Genes: OsI_06307 (A2X281), OsI_10556 (A2XE10), OsI_10732 (A2XEH5), OsI_19580 (A2Y3J8), OsI_21025 (A2Y7K8), OsI_21086 (A2Y7R6), OsI_23590 (A2YEP6), OsI_32794 (B8BFS6)
  a very-long-chain acyl-CoA + malonyl-CoA + H(+) = a very-long-chain 3-oxoacyl-CoA + CO2 + CoA [RHEA:32727]
Member: very-long-chain (3R)-3-hydroxyacyl-CoA dehydratase (EC 4.2.1.134). Genes: OsI_00412 (B8ADA7), OsI_00413 (B8ADA8), OsI_00414 (B8ADA9), OsI_00416 (B8ADB1), OsI_00420 (B8ADB4), OsI_15146 (B8ARK8), OsI_20234 (B8AZ03)
  a very-long-chain (3R)-3-hydroxyacyl-CoA = a very-long-chain (2E)-enoyl-CoA + H2O [RHEA:45812]
Other members. Genes: OsI_02262 (A2WQY0), OsI_08814 (A2X998), OsI_09409 (A2XAX6), OsI_10129 (A2XCU5), OsI_10265 (A2XD82), OsI_11835 (A2XHF0), OsI_22442 (A2YBG0), OsI_22451 (A2YBG6), OsI_31045 (A2Z0C3), OsI_00417 (B8ADB2), OsI_22447 (B8B0C3), OsI_22448 (B8B0C4), OsI_32077 (B8BDK6), OsI_34004 (B8BHF6)
